Organism: Aquilegia oxysepala
Source: MapMan bin assignment (PLAZA 5.0)

Genes assigned to this bin (1):
- Aqoxy6G01790

MapMan bin: Vesicle trafficking > post-Golgi trafficking > target membrane fusion > membrane fusion complexes > R-type SNARE longin components > YKT6-group component
Identifier: 22.3.5.1.5.2
Parent bin: Vesicle trafficking > post-Golgi trafficking > target membrane fusion > membrane fusion complexes > R-type SNARE longin components
